Glyoxylate and dicarboxylate metabolism in Blautia coccoides YL58
Subsystem of AGORA2 Blautia coccoides YL58, a genome-scale metabolic model of Blautia coccoides YL58, version 2.01. It holds 6 reactions and 10 genes.

reaction | equation | compartment | EC | gene rule | PMID
GLXO1: Glyoxylate Oxidase | glyoxylate + H2O + NAD+ => 2 H+ + NADH + oxalate(2-) | cytosol | - | ADH70_RS08425 | -
HPYRI: hydroxypyruvate isomerase | 3-hydroxypyruvate <=> 2-Hydroxy-3-oxopropanoate | cytosol | 5.3.1.22 | ADH70_RS12315 | -
TRSAR: tartronate semialdehyde reductase irreversible | 2-Hydroxy-3-oxopropanoate + H+ + NADH => D-glycerate + NAD+ | cytosol | - | ADH70_RS10520 or ADH70_RS04160 | -
TRSARry: tartronate semialdehyde reductase, NADP | 2-Hydroxy-3-oxopropanoate + H+ + NADPH <=> D-glycerate + NADP+ | cytosol | 1.1.1.60 | ADH70_RS04160 or ADH70_RS10520 | -
PGLYCP: Phosphoglycolate Phosphatase | 2-phosphonatoglycolate(3-) + H2O => glycolate + phosphate | cytosol | 3.1.3.18 | ADH70_RS02995 or ADH70_RS08440 | -
TARTD: L(+)-tartrate dehydratase | L-tartrate => H2O + Oxaloacetate | cytosol | 4.2.1.32 | (ADH70_RS15225 or ADH70_RS08720) or (ADH70_RS15230 or ADH70_RS08725) | -

Genes: ADH70_RS08425, ADH70_RS12315, ADH70_RS02995, ADH70_RS08440, ADH70_RS15225, ADH70_RS08720, ADH70_RS15230, ADH70_RS08725, ADH70_RS10520, ADH70_RS04160